Organism: Vibrio astriarenae. Proteins placed by automatic annotation (unreviewed entries).

Sub-pathway: adenosylcobalamin from cob(II)yrinate a,c-diamide
Step 2 of 7: corrinoid adenosyltransferase (EC 2.5.1.17). Genes: cobO (GT360_09915, A0A7Z2T415)
  2 cob(II)alamin + reduced [electron-transfer flavoprotein] + 2 ATP = 2 adenosylcob(III)alamin + 2 triphosphate + oxidized [electron-transfer flavoprotein] + 3 H(+) [RHEA:28671]
  2 cob(II)yrinate a,c diamide + reduced [electron-transfer flavoprotein] + 2 ATP = 2 adenosylcob(III)yrinate a,c-diamide + 2 triphosphate + oxidized [electron-transfer flavoprotein] + 3 H(+) [RHEA:11528]
Step 5 of 7: adenosylcobinamide-phosphate guanylyltransferase (EC 2.7.7.62); adenosylcobinamide kinase (EC 2.7.1.156). Genes: cobU (GT360_07545, A0A7Z2T2Y2)
  adenosylcob(III)inamide phosphate + GTP + H(+) = adenosylcob(III)inamide-GDP + diphosphate [RHEA:22712]
  adenosylcob(III)inamide + GTP = adenosylcob(III)inamide phosphate + GDP + H(+) [RHEA:15765]
  adenosylcob(III)inamide + ATP = adenosylcob(III)inamide phosphate + ADP + H(+) [RHEA:15769]
Step 7 of 7: adenosylcobinamide-GDP ribazoletransferase (EC 2.7.8.26). Genes: cobS (GT360_07550, A0A7Z2T357)
  alpha-ribazole + adenosylcob(III)inamide-GDP = adenosylcob(III)alamin + GMP + H(+) [RHEA:16049]
  alpha-ribazole 5'-phosphate + adenosylcob(III)inamide-GDP = adenosylcob(III)alamin 5'-phosphate + GMP + H(+) [RHEA:23560]

Not placed at a step:
Other members. Genes: GT360_11595 (A0A7Z2T4L6), cobQ (GT360_16995, A0A7Z2YFB8)

Pathway: adenosylcobalamin biosynthesis (cofactor biosynthesis) in Vibrio astriarenae.
